Organism: Rattus norvegicus (translated from human by orthology)
Evidence: text mining, prediction, high-throughput screens or automatic expansion of pathway diagrams; not curated as such by hand

Text-mined or predicted regulation:
- Transcription factors without a cited paper, each regulates transcription of [this gene product]: A0A8I5ZMQ8, Fos, Gata2, Hnf4a, Mitf, Spi1 [PAZAR, DoRothEA confidence D]

Target: A6H9D6
Identifier: A6H9D6